Cell cycle organisation > cell cycle control > cyclin-dependent regulation > cyclin activities > cyclin (CYCH)
Selaginella moellendorffii, MapMan bin assignment (PLAZA 5.0)

Identifier: 13.1.1.1.5
Parent bin: Cell cycle organisation > cell cycle control > cyclin-dependent regulation > cyclin activities

Genes assigned to this bin (1):
- SMO367G1055
